Glycerol degradation via glycerol kinase pathway in Borborobacter arsenicus

Class: Polyol metabolism. Proteins placed by automatic annotation (unreviewed entries).

Sub-pathway: sn-glycerol 3-phosphate from glycerol
Step 1 of 1: glycerol kinase (EC 2.7.1.30). Genes: glpK (EET67_08700, A0A432V7M4)
  glycerol + ATP = sn-glycerol 3-phosphate + ADP + H(+) [RHEA:21644]
